Zmynd11
Organism: Rattus norvegicus (translated from human by orthology)
Identifier: F7FKH2

Regulation collected from pathway and interaction resources:
A6HRJ3 inhibits Zmynd11 [HINT, Lit-BM-17, SIGNOR; PMID 12659632, 35044719, 21988832, 17127430]
A6J4J4 acts on Zmynd11 [SPIKE; PMID 17525332]
Bmpr1a (Bone morphogenetic protein receptor type-1A) acts on Zmynd11 [HPRD, Lit-BM-17, PhosphoPoint; PMID 9663660]
Emsy activates Zmynd11 [HPRD, Lit-BM-17, SIGNOR; PMID 14651845]
A0A0G2JSI8 regulates transcription of Zmynd11 [HTRIdb; PMID 20610535]
Binding partners, no direction known: Dynll1 [HPRD, LMPID; PMID 11148209, 21533121]; Ets2 [HINT, HPRD, Lit-BM-17, SPIKE; PMID 12894593, 28119415, 16189514]; Mga [ELM, LMPID; PMID 11733528]; Ncor1 [HPRD, SPIKE; PMID 10734313, 16713569]; Pdlim7 [BioGRID, HINT, Lit-BM-17, SPIKE; PMID 19379743, 16382137, 20732415]; Smad2 [HPRD, SPIKE; PMID 15231748]; Tab1 [InnateDB, Lit-BM-17; PMID 9663660]; Traf6 [HINT, HPRD, InnateDB, SPIKE; PMID 16382137, 20138174]; Zmynd11 [BioGRID, HINT, Lit-BM-17; PMID 26845565, 19766626]